Organism: Fusarium longipes. Proteins placed by automatic annotation (unreviewed entries).

Sub-pathway: dUMP from dCTP (dUTP route)
Step 2 of 2: dUTP diphosphatase (EC 3.6.1.23). Genes: FLONG3_2579 (A0A395T3T4)
  dUTP + H2O = dUMP + diphosphate + H(+) [RHEA:10248]

Pathway: dUMP biosynthesis (pyrimidine metabolism) in Fusarium longipes.
